Organism: Thellungiella parvula
Source: PlantRegMap
Method: promoter scan with the factor's binding motif, no further support

Genes with the motif in their promoter (101):
Tp4g00520, Tp1g33830, Tp5g35640, Tp5g04270, Tp5g11360, Tp7g17050, Tp4g01540, Tp2g12680, Tp2g30650, Tp6g14670, Tp1g12780, Tp5g22210, Tp6g35170, Tp4g29710, Tp6g28250, Tp7g22160, Tp7g22220, Tp7g07500, Tp1g40490, Tp4g29540, Tp1g14430, Tp6g33320, Tp1g07820, Tp5g11210, Tp1g32340,
Tp4g27270, Tp1g24780, Tp4g21150, Tp2g15860, Tp6g17310, Tp4g00080, Tp5g25440, Tp6g33330, Tp3g20260, Tp6g26120, Tp4g15480, Tp7g35160, Tp2g27050, Tp2g07710, Tp1g03580, Tp3g20090, Tp6g05580, Tp7g00600, Tp5g02280, Tp3g33680, Tp3g33690, Tp1g26580, Tp3g00080, Tp4g17660, Tp5g11370,
Tp7g20050, Tp6g33410, Tp1g33600, Tp4g28780, Tp2g02180, Tp2g17320, Tp4g17240, Tp1g20370, Tp5g02980, Tp1g03590, Tp3g16330, Tp3g11720, Tp6g15400, Tp4g00070, Tp6g29240, Tp2g28780, Tp3g16320, Tp4g18120, Tp3g33140, Tp2g30660, Tp7g12310, Tp1g23450, Tp6g31720, Tp6g22730, Tp7g29180,
Tp3g34170, Tp3g10100, Tp3g16920, Tp7g10310, Tp5g04830, Tp3g08840, Tp3g13940, Tp7g25830, Tp1g23440, Tp4g19750, Tp5g34350, Tp6g01340, Tp7g12300, Tp6g30070, Tp3g21220, Tp7g05110, Tp5g02150, Tp4g23790, Tp5g04540, Tp5g28630, Tp5g04260, Tp6g07980, Tp6g17190, Tp7g07180, Tp6g27130,
Tp6g00070

Regulon: Tp_un0074_007 targets
